Polypeptide chain elongation in Cryobacterium melibiosiphilum

Class: Protein biosynthesis. Proteins placed by automatic annotation (unreviewed entries).

Other members. Genes: efp (D6T64_06680, A0A3A5MKM0)
